Organism: Humulus lupulus
Source: HopCyc enzyme list, placed on PMN pathways by enzyme name (computationally predicted pathway/genome database)

Steps:
1. a phytochelatin + glutathione => a phytochelatin + glycine (EC 2.3.2.15)
   enzyme: phytochelatin synthase, encoded by 002707F.G34, 003062F.G2, 000355F.G8, 002707F.G35, 004966F.G6, 000355F.G5, 001462F.G10, 003062F.G12, 001462F.G11, 003062F.G5

Genes (10): 002707F.G34, 003062F.G2, 000355F.G8, 002707F.G35, 004966F.G6, 000355F.G5, 001462F.G10, 003062F.G12, 001462F.G11, 003062F.G5

Pathway name: phytochelatins biosynthesis

Identifier: PWY-6745
Synonyms: biosynthesis of heavy metal-binding ligands
Pathway class: Detoxification
Evidence in the reference record: computational

Summary (from the reference record of this pathway):
Phytochelatins are oligomers of glutathione that function as metal chelators and are vital for heavy metal detoxification by organisms [PMID 19224399]. They are widely distributed among living organisms including fungi, algae, nematodes and higher plants. Phytochelatins are formed by the action of the enzyme phytochelatin synthase [PMID 21369921]. The enzyme mechanism has been studied in detail and it appears that the substrate is glutathione molecules with blocked thiol groups. Increase in the amount of heavy metals leads to glutathione being blocked, which in turn results in increased phytochelatin synthase activity in the cells [PMID 19067014, 19017114]. In higher plants the phytochelatins are transported to the vacuoles for the sequestering of metal ions away from proteins in the cytosol.
